CTP biosynthesis via de novo pathway in Thiomicrospira aerophila AL3

Class: Pyrimidine metabolism. Proteins placed by automatic annotation (unreviewed entries).

Sub-pathway: UDP from UMP (UMPK route)
Step 1 of 1: UMP kinase (EC 2.7.4.22). Genes: pyrH (THIAE_04025, W0DW12)
  UMP + ATP = UDP + ADP [RHEA:24400]

Sub-pathway: CTP from UDP
Step 2 of 2: CTP synthase (glutamine hydrolyzing) (EC 6.3.4.2). Genes: pyrG (THIAE_05445, W0DVL4)
  UTP + L-glutamine + ATP + H2O = CTP + L-glutamate + ADP + phosphate + 2 H(+) [RHEA:26426]
  UTP + NH4(+) + ATP = CTP + ADP + phosphate + 2 H(+) [RHEA:16597]
  L-glutamine + H2O = L-glutamate + NH4(+) [RHEA:15889]
